Organism: Triticum dicoccoides
Source: MapMan bin assignment (PLAZA 5.0)

Genes assigned to this bin (2):
- TRIDC5AG013390
- TRIDC5BG015480

MapMan bin: Photosynthesis > photophosphorylation > photosystem I > assembly and maintenance > assembly factor (PPD1)
Identifier: 1.1.4.3.2
Parent bin: Photosynthesis > photophosphorylation > photosystem I > assembly and maintenance
